# Ethylbenzene degradation - Advenella mimigardefordensis
KEGG pathway amim00642
Organism: Advenella mimigardefordensis (Prokaryotes > Bacteria > Betaproteobacteria > Advenella)
The steps and any description are KEGG's general ones. This genome's genes are matched to them by orthology.
Class: Metabolism > Xenobiotics biodegradation and metabolism

## Reactions
- Benzoylacetyl-CoA => Acetyl-CoA + Benzoyl-CoA. Benzoylacetyl-CoA + CoA <=> Benzoyl-CoA + Acetyl-CoA (R05506, EC 2.3.1.16). Catalysed by acetyl-CoA acyltransferase: fadA (MIM_c12060).
